L-lysine biosynthesis III in Oribacterium sp. NK2B42
Subsystem of Oribacterium_sp._NK2B42_[OrispNK2B42_FD]-draft (thh32/MiMiC2), a genome-scale metabolic model of Oribacterium sp. NK2B42. It holds 7 reactions and 4 genes.

1. meso-2,6-diaminoheptanedioate carboxy-lyase (L-lysine-forming), EC 4.1.1.20
   H+ + meso-2,6-Diaminopimelate → CO2 + L-Lysine  (cytosol)
   Genes: scaffold00005_59932_61152
   KEGG R00451; MetaNetX MNXR97141

2. ATP:L-aspartate 4-phosphotransferase, EC 2.7.2.4
   ATP + L-Aspartate ⇌ ADP + 4-Phospho-L-aspartate  (cytosol)
   KEGG R00480; MetaNetX MNXR96085

3. L-Aspartate-4-semialdehyde:NADP+ oxidoreductase (phosphorylating), EC 1.2.1.11
   Phosphate + NADP + L-Aspartate4-semialdehyde ⇌ H+ + NADPH + 4-Phospho-L-aspartate  (cytosol)
   Genes: scaffold00007_24863_25870
   KEGG R02291; MetaNetX MNXR96039

4. L-Aspartate-4-semialdehyde hydro-lyase (adding pyruvate and cyclizing), EC 4.3.3.7, 4.2.1.52
   Pyruvate + L-Aspartate4-semialdehyde → H2O + H+ + (2S,4S)-4-Hydroxy-2,3,4,5-tetrahydrodipicolinate  (cytosol)
   Genes: scaffold00009_1209_340

5. 2,3,4,5-Tetrahydrodipicolinate:NAD+ oxidoreductase, EC 1.17.1.8, 1.3.1.26
   H+ + NADH + (2S,4S)-4-Hydroxy-2,3,4,5-tetrahydrodipicolinate → H2O + NAD + tetrahydrodipicolinate  (cytosol)

6. 2,3,4,5-Tetrahydrodipicolinate:NADP+ oxidoreductase, EC 1.17.1.8, 1.3.1.26
   H+ + NADPH + (2S,4S)-4-Hydroxy-2,3,4,5-tetrahydrodipicolinate → H2O + NADP + tetrahydrodipicolinate  (cytosol)

7. meso-2,6-diaminoheptanedioate:NADP+ oxidoreductase (deaminating), EC 1.4.1.16
   H2O + NADP + meso-2,6-Diaminopimelate ⇌ H+ + NH3 + NADPH + L-2-Amino-6-oxopimelate  (cytosol)
   Genes: scaffold00005_4342_5238
   KEGG R02755; MetaNetX MNXR107706

Genes: scaffold00005_59932_61152, scaffold00007_24863_25870, scaffold00009_1209_340, scaffold00005_4342_5238